Organism: Rattus norvegicus (translated from human by orthology)

Regulation collected from pathway and interaction resources:
- Trpc1 activates [this gene product] [HPRD, Lit-BM-17, TRIP; PMID 12032305, 12857742, 11301024, 12377790, 16270640, 16418302, 16818374, 17416589, 17892531, 19307462, 19812031, 22144671, 22534489]
- Nherf1 (Na(+)/H(+) exchange regulatory cofactor NHE-RF1) activates [this gene product] [HPRD, TRIP; PMID 10980202, 12154080, 15540229, 18048348]
- Fyn acts on [this gene product] [TRIP, dbPTM; PMID 16144838, 18048348]
- A0A8I5ZR11 inhibits [this gene product] [TRIP; PMID 17850865]
- Itch inhibits [this gene product] [HPRD, SIGNOR; PMID 17110928]
- A0A0G2JSI8 regulates transcription of [this gene product] [HTRIdb; PMID 20610535]
- Foxp3 regulates transcription of [this gene product] [HTRIdb; PMID 20554955]
- Binding partners, no direction known: A0A0G2KAR4 [HPRD, SPIKE, TRIP; PMID 15757897, 17145710]; A6ZIF3 [HPRD, Lit-BM-17, TRIP; PMID 12032305, 12377790, 16270640]; Itpr1 [HPRD, Lit-BM-17; PMID 11163362, 14505576]; Itpr2 [HPRD, Lit-BM-17, SPIKE; PMID 11163362]; Itpr3 [HINT, HPRD, Lit-BM-17; PMID 11163362, 11290752]

Target: Trpc4
Identifier: F7FEC4